DNA replication - Bifidobacterium angulatum
KEGG pathway bang03030
Organism: Bifidobacterium angulatum (Prokaryotes > Bacteria > Actinomycetota > Bifidobacterium)
Derived from the reference map by orthology, which does not show that the pathway is active here.
Class: Genetic Information Processing > Replication and repair

[Genes]
* BBAG_1273: putative exonuclease [K02342; EC 2.7.7.7]
* BBAG_0543: DNA polymerase III alpha subunit [K02337; EC 2.7.7.7]
* BBAG_1370: DNA polymerase III gamma and tau subunits [K02343; EC 2.7.7.7]
* BBAG_0269: DNA polymerase III delta' subunit [K02341; EC 2.7.7.7]
* BBAG_0796: DNA polymerase III delta subunit [K02340; EC 2.7.7.7]
* BBAG_0002: DNA polymerase III beta subunit [K02338; EC 2.7.7.7]
* BBAG_1387: replicative DNA helicase [K02314; EC 5.6.2.3]
* BBAG_1174: DNA primase [K02316; EC 2.7.7.101]
* BBAG_0075: single-strand DNA-binding protein [K03111]
* BBAG_0367: conserved hypothetical protein [K03111]
* BBAG_1304: ribonuclease H [K03469; EC 3.1.26.4]
* BBAG_0206: ribonuclease HII [K03470; EC 3.1.26.4]
* BBAG_1128: DNA ligase [K01972; EC 6.5.1.2]
